MapMan bin: Phytohormone action > gibberellin > biosynthesis > ent-kaurenoic acid oxidase
Species: Lolium perenne
Database: MapMan bin assignment (PLAZA 5.0)
Identifier: 11.6.1.4
Parent bin: Phytohormone action > gibberellin > biosynthesis

Genes assigned to this bin (3):
- V3.Lp_chr2_0G20808
- V3.Lp_chr7_0.1G9296
- V3.Lp_chr7_0.1G9298
